Ubiquinone biosynthesis in Moellerella wisconsensis ATCC 35017

Class: Cofactor biosynthesis. Proteins placed by automatic annotation (unreviewed entries).

Member: chorismate lyase (EC 4.1.3.40). Genes: ubiC (M992_0875, A0A0N0ZAP4)
  chorismate = 4-hydroxybenzoate + pyruvate [RHEA:16505]
Member: 4-hydroxybenzoate polyprenyltransferase (EC 2.5.1.39). Genes: ubiA (M992_0876, A0A0N1KHY9)
  all-trans-octaprenyl diphosphate + 4-hydroxybenzoate = 4-hydroxy-3-(all-trans-octaprenyl)benzoate + diphosphate [RHEA:27782]
Member: 2-methoxy-6-polyprenyl-1,4-benzoquinol methylase (EC 2.1.1.201); demethylmenaquinone methyltransferase (EC 2.1.1.163). Genes: ubiE (M992_0968, A0A0N0Z9M6)
  a 2-methoxy-6-(all-trans-polyprenyl)benzene-1,4-diol + S-adenosyl-L-methionine = a 5-methoxy-2-methyl-3-(all-trans-polyprenyl)benzene-1,4-diol + S-adenosyl-L-homocysteine + H(+) [RHEA:28286]
  a 2-demethylmenaquinol + S-adenosyl-L-methionine = a menaquinol + S-adenosyl-L-homocysteine + H(+) [RHEA:42640]
Member: 4-hydroxy-3-polyprenylbenzoate decarboxylase (EC 4.1.1.98). Genes: ubiD (M992_0976, A0A0N1KIS5)
  a 4-hydroxy-3-(all-trans-polyprenyl)benzoate + H(+) = a 2-(all-trans-polyprenyl)phenol + CO2 [RHEA:41680]
Member: 3-demethylubiquinol 3-O-methyltransferase (EC 2.1.1.64); 2-polyprenyl-6-hydroxyphenol methylase (EC 2.1.1.222). Genes: ubiG (M992_1646, A0A0N0Z893)
  a 3-demethylubiquinol + S-adenosyl-L-methionine = a ubiquinol + S-adenosyl-L-homocysteine + H(+) [RHEA:44380]
  a 3-(all-trans-polyprenyl)benzene-1,2-diol + S-adenosyl-L-methionine = a 2-methoxy-6-(all-trans-polyprenyl)phenol + S-adenosyl-L-homocysteine + H(+) [RHEA:31411]
Other members. Genes: M992_2703 (A0A0N0I9V0), M992_1403 (A0A0N0IAV7), ubiB (M992_0970, A0A0N0IBC0), ubiT (M992_0321, A0A0N0IBU8), M992_1402 (A0A0N0Z8B1), ubiJ (M992_0969, A0A0N0Z9B6), ubiV (M992_0323, A0A0N0ZA03), ubiU (M992_0322, A0A0N0ZAA5), ubiK (M992_0121, A0A0N1KJJ6)
